Isomerases: intramolecular transferases (EC 5.4) in the metabolic network seed_Seed208964_1 of Pseudomonas aeruginosa (strain ATCC 15692 / DSM 22644 / CIP 104116 / JCM 14847 / LMG 12228 / 1C / PRS 101 / PAO1)

- chorismate hydroxymutase (rxn01258): chorismate <=> isochorismate [cytoplasm]. Genes: peg.4231. EC 5.4.4.2
- 2-Phospho-D-glycerate 2,3-phosphomutase (rxn01106): (2R)-2-phosphoglycerate <=> (2R)-3-phosphoglycerate [cytoplasm]. Genes: peg.5128. EC 5.4.2.11, 5.4.2.12
- Maltose alpha-D-glucosylmutase (rxn01134): D-maltose <=> alpha,alpha-trehalose [cytoplasm]. Genes: peg.2152. EC 5.4.99.16
- Chorismate pyruvatemutase (rxn01256): chorismate => prephenate [cytoplasm]. Genes: peg.3166 or peg.5181. EC 5.4.99.5
- R05814 (rxn04052): Co-precorrin-8X <=> cob(II)yrinate [cytoplasm]. Genes: peg.2905. EC 5.4.99.60
- D-mannose 6-phosphate 1,6-phosphomutase (rxn01329): alpha-D-mannose 1-phosphate <=> alpha-D-mannose 6-phosphate [cytoplasm]. Genes: peg.5319. EC 5.4.2.8, 5.4.2.2
- alpha-D-Glucose 1-phosphate 1,6-phosphomutase (rxn00704): D-glucose 6-phosphate <=> alpha-D-glucose 1-phosphate [cytoplasm]. Genes: peg.5319. EC 5.4.2.2, 5.4.2.5
- Precorrin 8X 11,12-methylmutase (rxn03512): Hydrogenobyrinate <=> H(+) + precorrin-8X [cytoplasm]. Genes: peg.2905. EC 5.4.99.61
- D-Glucosamine 1-phosphate 1,6-phosphomutase (rxn01485): alpha-D-glucosamine 6-phosphate <=> alpha-D-glucosamine 1-phosphate [cytoplasm]. Genes: peg.4747. EC 5.4.2.10
- (S)-4-Amino-5-oxopentanoate 4,5-aminomutase (rxn01629): (S)-4-amino-5-oxopentanoate <=> 5-aminolevulinate [cytoplasm]. Genes: peg.3976. EC 5.4.3.8
